L-cysteine biosynthesis in Enterococcus faecalis V583

Class: Amino-acid biosynthesis. Proteins placed by automatic annotation (unreviewed entries).

Sub-pathway: L-cysteine from L-serine
Step 1 of 2: serine O-acetyltransferase (EC 2.3.1.30). Genes: cysE (EF_0044, Q839V6)
  L-serine + acetyl-CoA = O-acetyl-L-serine + CoA [RHEA:24560]
Step 2 of 2: cysteine synthase (EC 2.5.1.47). Genes: cysK (EF_1584, Q834Q6)
  O-acetyl-L-serine + hydrogen sulfide = L-cysteine + acetate [RHEA:14829]
